Organism: Thioalkalivibrio nitratireducens DSM 14787, genome GCF_000321415.2 (Gammaproteobacteria); 3 of 5 orthologous groups of one pathway present.

- XapA, Purine nucleoside phosphorylase (COG0005; EC 2.4.2.1): TVNIR_RS07540 (WP_015258399.1, 249 aa)
- HptA, Hypoxanthine-guanine phosphoribosyltransferase (COG0634; EC 2.4.2.8): TVNIR_RS07545 (WP_043740362.1, 183 aa)
- Hpt1, Hypoxanthine phosphoribosyltransferase (COG2236; EC  2.4.2.8;EC 2.4.2.22): TVNIR_RS05535 (WP_043739421.1, 205 aa)
Not found in this genome: DeoD (COG0813), Apt (COG0503)

Pathway or system: Purine salvage.
